ABC transporters - Methanobrevibacter sp. YE315
KEGG pathway meye02010
Organism: Methanobrevibacter sp. YE315 (Prokaryotes > Archaea > Methanobacteriota > Methanobrevibacter)
Genes are placed on KEGG's reference pathway by orthology. The organism may not use every step.
Class: Environmental Information Processing > Membrane transport

Interactions and regulation (reference wiring, genes placed by orthology):
- Key: -> activation, -| inhibition, => induced expression, =| repressed expression, --- binding, -+- dissociation, ..> indirect effect, -/- lost interaction, ... state change.
- Lipopolysaccharide is linked to the complex of TL18_09755 [wzt] + TL18_09750 [wzm] (relation type not given)
- Alkanesulfonate is linked to the complex of TL18_06440 [ssuB] + TL18_06445 [ssuC] + TL18_07085 [ssuA] (relation type not given)
- Bacitracin is linked to the complex of TL18_05845 [bcrA] + TL18_05840 [bcrB] (relation type not given)
- Molybdate is linked to the complex of TL18_02980 [modC] + TL18_02975 [modB] + TL18_02970 [modA] (relation type not given)
- Cobalt ion is linked to the complex of TL18_02010 [cbiQ]/TL18_04005 [cbiQ] + TL18_02020 [cbiM]/TL18_03995 [cbiM]/TL18_10335 [cbiM] + cbiO/TL18_02005 [cbiO] + TL18_02015 [cbiN]/TL18_04000 [cbiN] (relation type not given)
- Nickel is linked to the complex of TL18_02010 [cbiQ]/TL18_04005 [cbiQ] + TL18_02020 [cbiM]/TL18_03995 [cbiM]/TL18_10335 [cbiM] + cbiO/TL18_02005 [cbiO] (relation type not given)
- Biotin is linked to TL18_02735 [bioY] (relation type not given)
- Biotin is linked to the complex of TL18_03735 [ecfT] + TL18_02735 [bioY] (relation type not given)

Genes:
- TL18_07085: nitrate ABC transporter substrate-binding protein [K15553]
- TL18_06445: ABC transporter permease [K15554]
- TL18_06440: nitrate ABC transporter ATP-binding protein [K15555; EC 7.6.2.14]
- TL18_02970: molybdenum ABC transporter substrate-binding protein [K02020]
- TL18_02975: molybdate ABC transporter permease [K02018]
- TL18_02980: ABC transporter [K02017; EC 7.3.2.5]
- TL18_02015: cobalt ABC transporter permease [K02009]
- TL18_04000: cobalamin biosynthesis protein CbiN [K02009]
- TL18_02020: cobalamin biosynthesis protein CbiM [K02007]
- TL18_03995: cobalamin biosynthesis protein CbiM [K02007]
- TL18_10335: cobalamin biosynthesis protein CobM [K02007]
- TL18_02010: cobalt transporter [K02008]
- TL18_04005: cobalt ABC transporter permease [K02008]
- TL18_02005: ATP-binding protein [K02006]
- cbiO (TL18_04010): cobalt transporter ATP-binding subunit [K02006]
- TL18_02735: BioY protein [K03523]
- TL18_03735: cobalt ABC transporter permease [K16785]
- TL18_09750: ABC transporter [K09690]
- TL18_09755: teichoic acid ABC transporter ATP-binding protein [K09691; EC 7.5.2.14]
- TL18_05840: bacitracin ABC transporter permease [K19310]
- TL18_05845: multidrug ABC transporter ATPase [K19309]
- TL18_03720: ABC transporter ATP-binding protein [K14698; EC 7.-.-.-]
- TL18_03725: ABC transporter ATP-binding protein [K14699; EC 7.-.-.-]
- TL18_03685: hypothetical protein [K18887]
- TL18_05975: multidrug ABC transporter ATP-binding protein [K18888]
- TL18_03680: multidrug ABC transporter ATP-binding protein [K18888]
